# Citrate Lyase Activation (PW513370)

Organism: Paenibacillus lactis 154
Category: Metabolic
Propagated by homology from PW002075

## Summary
The citrate lyase activation starts with a 3-dephospho-CoA reacting with ATP and a hydrogen ion through a triphosphoribosyl-dephospho-CoA synthase resulting in a adenine and a 2'-(5'-triphospho-alpha-D-ribosyl)-3'-dephospho-CoA. The latter compound in turn reacts with with a citrate lyase acyl-carrier protein through a apo-citrate lyase phosphoribosyl-dephospho-CoA transferase resulting in the release of a pyrophosphate and a hydrogen ion and a holo citrate lyase acyl-carrier protein.This protein complex can either react with a hydrogen ion and a acetate resulting in the release of a water and an acetyl-holo citrate lyase acyl-carrier protein. The holo acyl-carrier protein creacts with an ATP and an acetate through a citrate lyase synthase resulting in the release of an AMP, a pyrophosphate and an acetyl-holo citrate lyase acyl-ccarrier protein. The holo citrate lyase acyl-carrier protein can also interact with an S-acetyl phosphopantethiene resulting in the release of a 4-phosphopantethiene and an acetyl-holo citrate lyase acyl-carrier protein.

## Proteins
Transcriptional regulator, GntR family

## Genes in the diagram
PaelaDRAFT_0479, PaelaDRAFT_2061, tsaD

## Compounds and other labels in the diagram
2'-(5-Triphosphoribosyl)-3'-dephospho-CoA; 4'-phosphopantetheine; [a holo citrate lyase acyl-carrier protein];  [an apo citrate-lyase acyl-carrier protein]; Acetic acid; Adenine; Adenosine monophosphate; Adenosine triphosphate; an acetyl-[holo citrate lyase acyl-carrier protein]; Dephospho-CoA; Hydrogen Ion; Pyrophosphate; S-acetyl phosphopantetheine; Water